Enterobactin biosynthesis in Pseudoalteromonas arctica

Class: Siderophore biosynthesis. Proteins placed by automatic annotation (unreviewed entries).

Member. Genes: HHO47_01750 (A0A7Y0HAR6)
  apo-[peptidyl-carrier protein] + CoA = holo-[peptidyl-carrier protein] + adenosine 3',5'-bisphosphate + H(+) [RHEA:46228]
  apo-[aryl-carrier protein] + CoA = holo-[aryl-carrier protein] + adenosine 3',5'-bisphosphate + H(+) [RHEA:48404]
